Lacticaseibacillus paracasei subsp. tolerans MGB0747

Carbohydrate-active enzymes of this genome, by CAZy family (locus or protein name [GenBank protein]).
Taxonomy ID: 113557
Lineage: cellular organisms; Bacteria; Bacillati; Bacillota; Bacilli; Lactobacillales; Lactobacillaceae; Lacticaseibacillus; Lacticaseibacillus paracasei
Glycoside Hydrolases (GH) in 38 proteins; GlycosylTransferases (GT) in 35 proteins; Polysaccharide Lyases (PL) in 1 proteins; Carbohydrate Esterases (CE) in 3 proteins; Carbohydrate-Binding Modules (CBM) in 6 proteins

GH1 (6): LacP0747_05665 [QPC25850.1]; LacP0747_13370 [QPC24576.1]; LacP0747_14670 [QPC24820.1]; LacP0747_11065 [QPC24147.1]; LacP0747_09300 [QPC23824.1]; LacP0747_13745 [QPC24647.1]
GH3 (1): LacP0747_03645 [QPC25508.1]
GH4 (1): LacP0747_13485 [QPC24598.1]
GH13 (6): LacP0747_03290 (TreC) [QPC25437.1]; LacP0747_04970 [QPC25723.1]; LacP0747_02310 [QPC25266.1]; LacP0747_10285 [QPC24002.1]; LacP0747_10680 [QPC24076.1]; LacP0747_13435 [QPC24588.1]
GH20 (1): LacP0747_01470 [QPC25106.1]
GH25 (2): LacP0747_05525 [QPC25823.1]; LacP0747_10150 [QPC23976.1]
GH25+CBM50 (2): LacP0747_06100 [QPC25929.1]; LacP0747_02230 [QPC25251.1]
GH29 (3): LacP0747_13895 [QPC24677.1]; LacP0747_13340 [QPC24570.1]; LacP0747_09490 [QPC23860.1]
GH31 (1): LacP0747_02300 [QPC25264.1]
GH32 (2): LacP0747_02155 [QPC25237.1]; LacP0747_10690 [QPC24078.1]
GH35 (1): LacP0747_01495 [QPC25111.1]
GH36 (2): LacP0747_10555 [QPC24053.1]; LacP0747_05255 [QPC25775.1]
GH38 (1): LacP0747_13385 [QPC24579.1]
GH65 (1): LacP0747_04980 [QPC25725.1]
GH73 (2): LacP0747_05720 [QPC25860.1]; LacP0747_14785 [QPC26363.1]
GH125 (1): LacP0747_13380 [QPC24578.1]
GH170 (2): LacP0747_14280 [QPC24748.1]; LacP0747_10535 [QPC24049.1]
GHnc (1): LacP0747_02845 [QPC25361.1]
GT2 (11): LacP0747_05605 [QPC25838.1]; LacP0747_10390 [QPC24021.1]; LacP0747_01300 [QPC25075.1]; LacP0747_10165 [QPC23979.1]; LacP0747_10135 [QPC23973.1]; LacP0747_13465 [QPC24594.1]; LacP0747_05690 [QPC25854.1]; LacP0747_10190 [QPC23984.1]; LacP0747_10430 [QPC24028.1]; LacP0747_10400 [QPC24022.1]; LacP0747_03475 [QPC25474.1]
GT4 (12): LacP0747_14485 [QPC24788.1]; LacP0747_10425 [QPC24027.1]; LacP0747_06135 [QPC25935.1]; LacP0747_08145 [QPC23606.1]; LacP0747_10410 [QPC24024.1]; LacP0747_04400 [QPC25621.1]; LacP0747_08130 [QPC23603.1]; LacP0747_10130 [QPC23972.1]; LacP0747_08140 [QPC23605.1]; LacP0747_04405 [QPC25622.1]; LacP0747_04540 [QPC25642.1]; LacP0747_04545 [QPC25643.1]
GT5 (1): LacP0747_10295 (GlgA) [QPC24004.1]
GT8 (2): LacP0747_05240 [QPC25772.1]; LacP0747_05245 [QPC25773.1]
GT28 (1): LacP0747_06810 (MurG) [QPC26063.1]
GT32 (1): LacP0747_10185 [QPC23983.1]
GT35 (1): LacP0747_10290 [QPC24003.1]
GT51 (3): LacP0747_09045 [QPC23774.1]; LacP0747_07830 [QPC23547.1]; LacP0747_04155 [QPC25600.1]
GT119 (2): LacP0747_07010 [QPC26102.1]; LacP0747_06345 [QPC25974.1]
GT122 (1): LacP0747_10110 [QPC23968.1]
PL8 (1): LacP0747_13495 [QPC24600.1]
CE4 (1): LacP0747_10100 [QPC23966.1]
CE9 (2): LacP0747_09440 (NagA) [QPC23851.1]; LacP0747_01490 (NagA) [QPC25110.1]
CBM34+GH13 (1): LacP0747_04975 [QPC25724.1]
CBM48+GH13 (1): LacP0747_10310 (GlgB) [QPC24007.1]
CBM50 (2): LacP0747_07290 [QPC26155.1]; LacP0747_09895 [QPC23929.1]